Carbohydrate-active enzymes of one genome, by CAZy family (locus or protein name [GenBank protein]).
Glycoside Hydrolases (GH) in 64 proteins; GlycosylTransferases (GT) in 43 proteins; Polysaccharide Lyases (PL) in 1 proteins; Carbohydrate Esterases (CE) in 5 proteins; Carbohydrate-Binding Modules (CBM) in 13 proteins

GH1 (8): HJX12_15680 [QJN06366.1]; HJX12_16585 [QJN06542.1]; HJX12_17745 [QJN06757.1]; HJX12_19285 (AscB) [QJN07037.1]; HJX12_15250 (BglA) [QJN06289.1]; HJX12_22890 [QJN07684.1]; HJX12_16670 [QJN06559.1]; HJX12_02335 [QJN03913.1]
GH2 (1): HJX12_24745 [QJN08025.1]
GH3 (2): HJX12_19320 (BglX) [QJN07044.1]; HJX12_01050 (NagZ) [QJN03677.1]
GH4 (7): HJX12_26010 [QJN08496.1]; HJX12_24310 [QJN07946.1]; HJX12_08195 [QJN04985.1]; HJX12_00355 [QJN03547.1]; HJX12_11135 [QJN05516.1]; HJX12_08940 [QJN05121.1]; HJX12_11540 [QJN05586.1]
GH5+CBM35 (1): HJX12_16580 [QJN06541.1]
GH8 (2): HJX12_12205 [QJN05712.1]; HJX12_12245 (BcsZ) [QJN05719.1]
GH13 (4): HJX12_20385 (AmyA) [QJN07237.1]; HJX12_23550 [QJN07808.1]; HJX12_08185 (TreC) [QJN04983.1]; HJX12_11965 [QJN05666.1]
GH18 (1): HJX12_00525 [QJN03581.1]
GH23 (5): HJX12_17455 (MltF) [QJN06700.1]; HJX12_14900 (MltC) [QJN06220.1]; HJX12_21005 (EmtA) [QJN07349.1]; HJX12_07030 (SltY) [QJN04778.1]; HJX12_09255 [QJN05181.1]
GH23+CBM50+CBM50 (1): HJX12_05780 (MltD) [QJN04551.1]
GH24 (1): HJX12_20165 [QJN07195.1]
GH31 (2): HJX12_11530 (YicI) [QJN05584.1]; HJX12_02310 [QJN03908.1]
GH32 (2): HJX12_15620 [QJN08230.1]; HJX12_04135 [QJN04235.1]
GH36 (1): HJX12_10490 [QJN05400.1]
GH37 (2): HJX12_21015 [QJN07351.1]; HJX12_12310 (TreF) [QJN05730.1]
GH39 (1): HJX12_19660 [QJN07108.1]
GH42 (1): HJX12_04585 [QJN04322.1]
GH43 (1): HJX12_06365 [QJN04651.1]
GH43+CBM91 (2): HJX12_14805 [QJN06203.1]; HJX12_07765 [QJN04906.1]
GH53 (1): HJX12_04590 [QJN04323.1]
GH77 (1): HJX12_12730 (MalQ) [QJN05812.1]
GH78 (1): HJX12_23280 [QJN07760.1]
GH102 (1): HJX12_16030 (MltA) [QJN06435.1]
GH103 (1): HJX12_16760 (MltB) [QJN06577.1]
GH104 (1): HJX12_14410 [QJN06128.1]
GH105 (1): HJX12_20550 [QJN07263.1]
GH108 (1): HJX12_28465 [QJN08911.1]
GH186 (2): HJX12_01265 (MdoG) [QJN03714.1]; HJX12_22980 [QJN07702.1]
GHnc (4): HJX12_27820 [QJN08785.1]; HJX12_26065 [QJN08507.1]; HJX12_11970 [QJN05667.1]; HJX12_01095 (YceG) [QJN03685.1]
GT2 (11): HJX12_12425 (ArnC) [QJN05753.1]; HJX12_19770 [QJN07128.1]; HJX12_19645 [QJN07105.1]; HJX12_12235 (BcsA) [QJN08203.1]; HJX12_19760 [QJN07126.1]; HJX12_11760 [QJN05628.1]; HJX12_08875 (PgaC) [QJN05108.1]; HJX12_11835 [QJN05643.1]; HJX12_01260 (MdoH) [QJN03713.1]; HJX12_11770 [QJN05630.1]; HJX12_12185 (BcsA) [QJN05708.1]
GT4 (5): HJX12_19665 [QJN07109.1]; HJX12_19765 [QJN07127.1]; HJX12_19655 [QJN07107.1]; HJX12_11780 [QJN05632.1]; HJX12_11775 [QJN05631.1]
GT5 (1): HJX12_12680 (GlgA) [QJN05802.1]
GT9 (5): HJX12_00630 [QJN08098.1]; HJX12_11810 (RfaC) [QJN05638.1]; HJX12_11795 [QJN05635.1]; HJX12_11785 (RfaQ) [QJN05633.1]; HJX12_11815 (RfaF) [QJN05639.1]
GT19 (1): HJX12_05935 (LpxB) [QJN04574.1]
GT20 (1): HJX12_20535 (OtsA) [QJN07260.1]
GT26 (1): HJX12_10025 (RffM) [QJN05314.1]
GT28 (1): HJX12_06465 (MurG) [QJN04670.1]
GT30 (1): HJX12_11765 (WaaA) [QJN05629.1]
GT35 (2): HJX12_12725 (MalP) [QJN05811.1]; HJX12_12685 (GlgP) [QJN05803.1]
GT51 (4): HJX12_13610 (MtgA) [QJN05981.1]; HJX12_12825 (MrcA) [QJN05831.1]; HJX12_17620 (PbpC) [QJN06732.1]; HJX12_06090 (MrcB) [QJN04605.1]
GT56 (1): HJX12_10035 [QJN05316.1]
GT73 (1): HJX12_11805 [QJN05637.1]
GT83 (1): HJX12_12440 (ArnT) [QJN05756.1]
GT111+GT8 (1): HJX12_19750 [QJN07124.1]
GT119 (2): HJX12_06470 (FtsW) [QJN04671.1]; HJX12_03285 (MrdB) [QJN04073.1]
GT120 (1): HJX12_10030 (WzyE) [QJN05315.1]
GT121 (1): HJX12_11800 [QJN05636.1]
GTnc (1): HJX12_19650 [QJN07106.1]
PL22 (1): HJX12_15585 [QJN06349.1]
CE4 (1): HJX12_23810 (PuuE) [QJN07855.1]
CE4+GH153 (1): HJX12_08870 (PgaB) [QJN05107.1]
CE8 (1): HJX12_02645 [QJN03974.1]
CE9 (1): HJX12_03125 (NagA) [QJN04051.1]
CE11 (1): HJX12_06435 (LpxC) [QJN04664.1]
CBM34+GH13 (1): HJX12_05040 (MalZ) [QJN04411.1]
CBM41+CBM48+GH13 (1): HJX12_06105 (PulA) [QJN04607.1]
CBM48+GH13 (2): HJX12_12665 (GlgB) [QJN05799.1]; HJX12_12670 (GlgX) [QJN05800.1]
CBM50 (4): HJX12_20640 (MepM) [QJN07281.1]; HJX12_16405 (NlpD) [QJN06506.1]; HJX12_24100 (LysM) [QJN07908.1]; HJX12_15325 [QJN06302.1]

Together, these records describe Klebsiella pneumoniae C17KP0033.